Pathway: Pyrimidine metabolism - Lactobacillus acetotolerans
KEGG pathway lae00240
Organism: Lactobacillus acetotolerans (Prokaryotes > Bacteria > Bacilli > Lactobacillus)
Projected from a reference pathway through KEGG orthologs, so not all of it need apply to this organism.
Class: Metabolism > Nucleotide metabolism

## De novo pyrimidine biosynthesis, glutamine (+ PRPP) => UMP (module M00051, partly present)
Step 1: L-Glutamine => Carbamoyl phosphate. 2 ATP + L-Glutamine + HCO3- + H2O <=> 2 ADP + Orthophosphate + L-Glutamate + Carbamoyl phosphate (R00575, EC 6.3.5.5). Catalysed by carbamoyl-phosphate synthase large subunit: LBAT_0893, LBAT_0598, LBAT_0599; carbamoyl-phosphate synthase small subunit: LBAT_0892, LBAT_0597.
Step 2: Carbamoyl phosphate => N-Carbamoyl-L-aspartate. Carbamoyl phosphate + L-Aspartate <=> Orthophosphate + N-Carbamoyl-L-aspartate (R01397, EC 2.1.3.2). Catalysed by aspartate carbamoyltransferase catalytic subunit: LBAT_0595.
Step 3: N-Carbamoyl-L-aspartate <=> (S)-Dihydroorotate. (S)-Dihydroorotate + H2O <=> N-Carbamoyl-L-aspartate (R01993, EC 3.5.2.3). Catalysed by dihydroorotase: LBAT_0596.
Step 4: (S)-Dihydroorotate <=> Orotate. (S)-Dihydroorotate + Fumarate <=> Orotate + Succinate (R01867, EC 1.3.98.1). Catalysed by dihydroorotate dehydrogenase (fumarate): LBAT_0593.
Step 5: Orotate + 5-Phospho-alpha-D-ribose 1-diphosphate <=> Orotidine 5'-phosphate. Orotidine 5'-phosphate + Diphosphate <=> Orotate + 5-Phospho-alpha-D-ribose 1-diphosphate (R01870, EC 2.4.2.10). Catalysed by orotate phosphoribosyltransferase: LBAT_0591.
Step 6: Orotidine 5'-phosphate => UMP. Orotidine 5'-phosphate <=> UMP + CO2 (R00965, EC 4.1.1.23). Catalysed by orotidine-5'-phosphate decarboxylase: LBAT_0592.

## Pyrimidine ribonucleotide biosynthesis, UMP => UDP/UTP,CDP/CTP (module M00052, partly present)
Step 1: UMP <=> UDP. ATP + UMP <=> ADP + UDP (R00158, EC 2.7.4.22). Catalysed by uridylate kinase: LBAT_0696.
Step 2: UDP <=> UTP. Reaction R00156. No gene is listed for this step.
Step 3: UTP => CTP. ATP + UTP + Ammonia <=> ADP + Orthophosphate + CTP (R00571, EC 6.3.4.2). Catalysed by CTP synthase: LBAT_0297. Alternatively: ATP + UTP + L-Glutamine + H2O <=> ADP + Orthophosphate + CTP + L-Glutamate (R00573, EC 6.3.4.2). Catalysed by CTP synthase: LBAT_0297.
Step 4: CTP <=> CDP. Reaction R00570. No gene is listed for this step.

## Pyrimidine deoxyribonucleotide biosynthesis, UDP => dTTP (module M00938, partly present)
Step 1: UDP => dUDP. Reaction R02018. No gene is listed for this step.
Step 2: dUDP <=> dUTP. Reaction R02331. No gene is listed for this step.
Step 3: dUTP => dUMP. dUTP + H2O <=> dUMP + Diphosphate (R02100, EC 3.6.1.23). Catalysed by dUTP diphosphatase: LBAT_0413.
Step 4: dUMP => dTMP. dUMP + 5,10-Methylenetetrahydrofolate <=> Dihydrofolate + dTMP (R02101, EC 2.1.1.45). Catalysed by thymidylate synthase: LBAT_0748.
Step 5: dTMP => dTDP. ATP + dTMP <=> ADP + dTDP (R02094, EC 2.7.4.9). Catalysed by dTMP kinase: LBAT_0442.
Step 6: dTDP <=> dTTP. Reaction R02093. No gene is listed for this step.

## Further reactions
  Uracil => UMP. UMP + Diphosphate <=> Uracil + 5-Phospho-alpha-D-ribose 1-diphosphate (R00966, EC 2.4.2.9). Catalysed by uracil phosphoribosyltransferase: LBAT_1062; pyrimidine operon attenuation protein / uracil phosphoribosyltransferase: LBAT_0594, LBAT_1269.
  Uridine => UMP. ATP + Uridine <=> ADP + UMP (R00964, EC 2.7.1.48). Catalysed by uridine kinase: LBAT_1264.
  Uridine => UMP. UTP + Uridine <=> UDP + UMP (R00967). Catalysed by uridine kinase: LBAT_1264.
  Uridine => UMP. GTP + Uridine <=> GDP + UMP (R00968, EC 2.7.1.48). Catalysed by uridine kinase: LBAT_1264.
  Uridine => UMP. ITP + Uridine <=> IDP + UMP (R00970). Catalysed by uridine kinase: LBAT_1264.
  Uridine => UMP. dGTP + Uridine <=> dGDP + UMP (R01880). Catalysed by uridine kinase: LBAT_1264.
  Uridine => UMP. dTTP + Uridine <=> dTDP + UMP (R02097). Catalysed by uridine kinase: LBAT_1264.
  Uridine => UMP. dCTP + Uridine <=> dCDP + UMP (R02327). Catalysed by uridine kinase: LBAT_1264.
  Uridine => UMP. dUTP + Uridine <=> dUDP + UMP (R02332). Catalysed by uridine kinase: LBAT_1264.
  dUMP => dUDP. ATP + dUMP <=> ADP + dUDP (R02098, EC 2.7.4.9). Catalysed by dTMP kinase: LBAT_0442.
  Deoxyuridine => dUMP. ATP + Deoxyuridine <=> ADP + dUMP (R02099, EC 2.7.1.21). Catalysed by thymidine kinase: LBAT_1066.
  Thymidine => dTMP. ATP + Thymidine <=> ADP + dTMP (R01567, EC 2.7.1.21). Catalysed by thymidine kinase: LBAT_1066.
  UTP => dUTP. dUTP + Thioredoxin disulfide + H2O <=> UTP + Thioredoxin (R02023, EC 1.17.4.2). Catalysed by ribonucleoside-triphosphate reductase (thioredoxin): LBAT_0056.
  Cytidine => CMP. ATP + Cytidine <=> ADP + CMP (R00513, EC 2.7.1.48). Catalysed by uridine kinase: LBAT_1264.
  Cytidine => CMP. UTP + Cytidine <=> UDP + CMP (R00516). Catalysed by uridine kinase: LBAT_1264.
  CMP <=> CDP. ATP + CMP <=> ADP + CDP (R00512, EC 2.7.4.25). Catalysed by CMP/dCMP kinase: LBAT_0935.
  dCMP => dUMP. dCMP + H2O <=> dUMP + Ammonia (R01663, EC 3.5.4.12). Catalysed by dCMP deaminase: LBAT_0242.
  dCMP <=> dCDP. ATP + dCMP <=> ADP + dCDP (R01665, EC 2.7.4.25). Catalysed by CMP/dCMP kinase: LBAT_0935.
  Cytidine => CMP. GTP + Cytidine <=> GDP + CMP (R00517, EC 2.7.1.48). Catalysed by uridine kinase: LBAT_1264.
  Cytidine => CMP. dATP + Cytidine <=> dADP + CMP (R01548). Catalysed by uridine kinase: LBAT_1264.
  Cytidine => CMP. dGTP + Cytidine <=> dGDP + CMP (R02091). Catalysed by uridine kinase: LBAT_1264.
  Cytidine => CMP. dCTP + Cytidine <=> dCDP + CMP (R02371). Catalysed by uridine kinase: LBAT_1264.
  Cytidine => CMP. dUTP + Cytidine <=> dUDP + CMP (R02372). Catalysed by uridine kinase: LBAT_1264.
  CTP => dCTP. dCTP + Thioredoxin disulfide + H2O <=> CTP + Thioredoxin (R02022, EC 1.17.4.2). Catalysed by ribonucleoside-triphosphate reductase (thioredoxin): LBAT_0056.
  2',3'-Cyclic UMP => 3'-UMP. 2',3'-Cyclic UMP + H2O <=> 3'-UMP (R03538, EC 3.1.4.16). Catalysed by 2',3'-cyclic-nucleotide 2'-phosphodiesterase / 3'-nucleotidase: LBAT_0948.
  3'-UMP => Uridine. 3'-UMP + H2O <=> Uridine + Orthophosphate (R01877, EC 3.1.3.6). Catalysed by 2',3'-cyclic-nucleotide 2'-phosphodiesterase / 3'-nucleotidase: LBAT_0948.
  2',3'-Cyclic CMP => 3'-CMP. 2',3'-Cyclic CMP + H2O <=> 3'-CMP (R03929, EC 3.1.4.16). Catalysed by 2',3'-cyclic-nucleotide 2'-phosphodiesterase / 3'-nucleotidase: LBAT_0948.
  3'-CMP => Cytidine. 3'-CMP + H2O <=> Cytidine + Orthophosphate (R02370, EC 3.1.3.6). Catalysed by 2',3'-cyclic-nucleotide 2'-phosphodiesterase / 3'-nucleotidase: LBAT_0948.

## Compounds on the reference map, across all species
UDP; DNA; RNA; CMP; CTP; L-Glutamine; UTP; Urea; beta-Alanine; UMP; Uracil; CDP; 5-Phospho-alpha-D-ribose 1-diphosphate; Carbamoyl phosphate; Thymine; Thymidine; 3-Oxopropanoate; dCMP; Orotate; Uridine; (S)-Dihydroorotate; dTDP; dTMP; dUMP; Cytosine; Malonate; 5,6-Dihydrouracil; N-Carbamoyl-L-aspartate; dCTP; dTTP; dUTP; Cytidine; Deoxyuridine; 2-Deoxy-D-ribose 1-phosphate; dCDP; Barbiturate; Deoxycytidine; 3',5'-Cyclic CMP; 3-Hydroxypropanoate; Orotidine 5'-phosphate; Pseudouridine 5'-phosphate; (R)-3-Amino-2-methylpropanoate; dUDP; 3'-UMP; Carbamate; Pseudouridine; Methylmalonate; 2',3'-Cyclic CMP; 2',3'-Cyclic UMP; 5-Methylcytosine; 3-Ureidopropionate; 5-Hydroxymethyldeoxycytidylate; 5-Methylbarbiturate; 3'-CMP; P1,P4-Bis(5'-uridyl) tetraphosphate; 2'-Deoxy-5-hydroxymethylcytidine-5'-diphosphate; 2'-Deoxy-5-hydroxymethylcytidine-5'-triphosphate; 3-Oxo-3-ureidopropanoate; (Z)-3-Ureidoacrylate peracid; (Z)-3-Peroxyaminoacrylate; Aminoacrylate; Ureidoacrylate; 3-Oxo-3-ureidoisobutyrate; (R)-5,6-Dihydrothymine; (R)-3-Ureidoisobutyrate; 3',5'-Cyclic UMP

## Related pathways
  Pentose phosphate pathway; Arginine biosynthesis; Alanine, aspartate and glutamate metabolism; Valine, leucine and isoleucine degradation
